Propanoate degradation in Marinobacter nauticus VT8

Class: Organic acid metabolism. Proteins placed by automatic annotation (unreviewed entries).

Member: aconitate hydratase (EC 4.2.1.3); 2-methylcitrate dehydratase (EC 4.2.1.79). Genes: Maqu_1662 (A1U177)
  citrate = D-threo-isocitrate [RHEA:10336]
  (2S,3S)-2-methylcitrate = 2-methyl-cis-aconitate + H2O [RHEA:17725]
Member: aconitate hydratase (EC 4.2.1.3); 2-methylisocitrate dehydratase (EC 4.2.1.99). Genes: Maqu_1859 (A1U1S2)
  citrate = D-threo-isocitrate [RHEA:10336]
  (2S,3R)-3-hydroxybutane-1,2,3-tricarboxylate = 2-methyl-cis-aconitate + H2O [RHEA:17941]
Member: methylisocitrate lyase (EC 4.1.3.30). Genes: prpB (Maqu_1666, A1U181)
  (2S,3R)-3-hydroxybutane-1,2,3-tricarboxylate = pyruvate + succinate [RHEA:16809]
